Sensory perception of taste

Organism: Drosophila melanogaster
Source: Reactome R-DME-9717189; GO: sensory perception of taste (GO:0050909)

Inferred computationally, by protein orthology, from the curated human pathway; names of forms and residue numbers follow that pathway's proteins.

PMID: 24607224, 32185015, 28655883, 32936320, 20107438

Part of: Sensory Perception
Child pathways:
- Sensory perception of sweet, bitter, and umami (glutamate) taste
- Sensory perception of salty taste

Participating genes (sub-pathways included) (2): Itpr, ppk17